Organism: Oidiodendron maius Zn. Proteins placed by automatic annotation (unreviewed entries).

Other members. Genes: OIDMADRAFT_20665 (A0A0C3H2T8)

Pathway: 2-deoxy-D-ribose 1-phosphate degradation (carbohydrate degradation) in Oidiodendron maius Zn.
